UDP-alpha-D-xylose biosynthesis in Oceaniferula marina

Class: Nucleotide-sugar biosynthesis. Proteins placed by automatic annotation (unreviewed entries).

Other members. Genes: HW115_05970 (A0A851GBN1)
